Heparan sulfate biosynthesis in Trichoplax adhaerens

Class: Glycan metabolism. Proteins placed by automatic annotation (unreviewed entries).

Member: protein xylosyltransferase (EC 2.4.2.26). Genes: TRIADDRAFT_21022 (B3RN58)
  L-seryl-[protein] + UDP-alpha-D-xylose = 3-O-(beta-D-xylosyl)-L-seryl-[protein] + UDP + H(+) [RHEA:50192]
Other members. Genes: TRIADDRAFT_28257 (B3S367)
